External stimuli response > toxic compounds > arsenic > arsenate reductase (HAC)
Gossypium hirsutum, MapMan bin assignment (PLAZA 5.0)

Identifier: 26.7.2.2
Parent bin: External stimuli response > toxic compounds > arsenic

Genes assigned to this bin (6):
Gohir.A11G042200, Gohir.A12G058200, Gohir.A13G122500, Gohir.D11G045700, Gohir.D12G058100, Gohir.D13G126600
